Lipoprotein biosynthesis (diacylglyceryl transfer) in Litchfieldella anticariensis FP35 = DSM 16096

Class: Protein modification. Proteins placed by automatic annotation (unreviewed entries).

Member: phosphatidylglycerol--prolipoprotein diacylglyceryl transferase (EC 2.5.1.145). Genes: lgt (L861_11855, S2KGL6)
  L-cysteinyl-[prolipoprotein] + a 1,2-diacyl-sn-glycero-3-phospho-(1'-sn-glycerol) = an S-1,2-diacyl-sn-glyceryl-L-cysteinyl-[prolipoprotein] + sn-glycerol 1-phosphate + H(+) [RHEA:56712]
